EMBL GEMs Nocardia nova SH22a: Nitrogen metabolism
Organism: Nocardia nova SH22a
9 reactions and 11 genes.
The model file names no subsystems; reactions are grouped by the subsystem or pathway that their identifiers have in BiGG, VMH, KEGG or MetaCyc, so a group may be only a fragment of its pathway.

reaction | equation | compartment | EC | gene rule | PMID
Allantoinase | Allantoin + H2O -> Allantoate + H+ | cytosol | 3.5.2.5 | WP_025347157.1 or WP_025352257.1 | -
Cyanate aminohydrolase | Cyanate + 3 H+ + Bicarbonate -> 2 CO2 + Ammonium | cytosol | 4.2.1.104 | WP_025347861.1 | -
Carboxylic acid dissociation | CO2 + H2O <-> Carbonic acid | cytosol | - | WP_025346813.1 or WP_025347862.1 or WP_025350817.1 | -
Nitric oxide dioxygenase | NADH + 2 Nitric oxide + 2 O2 -> H+ + NAD+ + 2 Nitrate | cytosol | 1.14.12.17 | WP_025348829.1 | -
Ferredoxin-nitrate reductase | 2 H+ + Nitrate + 2 Reduced ferredoxin -> H2O + Nitrite + 2 Oxidized ferredoxin | cytosol | 1.7.7.2 | WP_025351118.1 | -
Nitrite reductase (NADH) | 4 H+ + 3 NADH + Nitrite -> H2O + 3 NAD+ + Ammonium hydroxide | cytosol | - | WP_025347737.1 and WP_025347738.1 and WP_025351966.1 | -
Nitrite reductase (NADPH) | 4 H+ + 3 NADPH + Nitrite -> H2O + 3 NADP+ + Ammonium hydroxide | cytosol | 1.7.1.4 | WP_025347737.1 and WP_025347738.1 and WP_025351966.1 | -
Nitric oxide dioxygenase | NADPH + 2 Nitric oxide + 2 O2 -> H+ + NADP+ + 2 Nitrate | cytosol | 1.14.12.17 | WP_025348829.1 | -
Ureidoglycolate hydrolase | 2 H+ + H2O + (-)-Ureidoglycolate -> CO2 + Glyoxylate + 2 Ammonium | cytosol | 3.5.3.19 | - | -